Organism: Chitinophaga rupis. Proteins placed by automatic annotation (unreviewed entries).

Sub-pathway: XMP from IMP
Step 1 of 1: IMP dehydrogenase (EC 1.1.1.205). Genes: guaB (SAMN04488505_106293, A0A1H8BQL0)
  IMP + NAD(+) + H2O = XMP + NADH + H(+) [RHEA:11708]

Pathway: XMP biosynthesis via de novo pathway (purine metabolism) in Chitinophaga rupis.
